MapMan bin: secondary metabolism > isoprenoids > tocopherol biosynthesis
Species: Physcomitrium patens
Database: MapMan bin assignment (MapMan 3, cosmoss V1.6)
Identifier: 16.1.3
Parent bin: secondary metabolism > isoprenoids
Child terms with annotated genes: secondary metabolism > isoprenoids > tocopherol biosynthesis > hydroxyphenylpyruvate dioxygenase (3); secondary metabolism > isoprenoids > tocopherol biosynthesis > homogentisate phytyltransferase (5); secondary metabolism > isoprenoids > tocopherol biosynthesis > MPBQ/MSBQ methyltransferase (2); secondary metabolism > isoprenoids > tocopherol biosynthesis > tocopherol cyclase (3); secondary metabolism > isoprenoids > tocopherol biosynthesis > tocopherol methyltransferase (2)

Genes assigned to this bin (2):
- Pp1s121_161V6.1
- Pp1s66_138V6.1

Further genes annotated to more specific terms (14):
Pp1s130_227V6.1, Pp1s13_392V6.1, Pp1s21_161V6.1, Pp1s30_260V6.1, Pp1s30_260V6.2, Pp1s31_108V6.2, Pp1s31_53V6.1, Pp1s31_53V6.2, Pp1s3_324V6.1, Pp1s47_21V6.1, Pp1s77_205V6.1, Pp1s77_205V6.2, Pp1s9_51V6.1, Pp1s9_51V6.2
